Tetrahydrofolylpolyglutamate biosynthesis in Myotis davidii

Class: Cofactor biosynthesis. Proteins placed by automatic annotation (unreviewed entries).

Member: tetrahydrofolate synthase (EC 6.3.2.17). Genes: MDA_GLEAN10019316 (L5LM79)
  (6S)-5,6,7,8-tetrahydrofolyl-(gamma-L-Glu)(n) + L-glutamate + ATP = (6S)-5,6,7,8-tetrahydrofolyl-(gamma-L-Glu)(n+1) + ADP + phosphate + H(+) [RHEA:10580]
